Pyrimidine salvage in Buttiauxella 3AFRM03

Genome GCF_003675305.1 (Gammaproteobacteria); 9 of 11 orthologous groups present.

- Cdd, Cytidine deaminase (COG0295; EC 3.5.4.5): D8682_RS23210 (WP_121815220.1, 294 aa)
  (1) cytidine + H2O + H(+) = uridine + NH4(+). (2) 2'-deoxycytidine + H2O + H(+) = 2'-deoxyuridine + NH4(+)
- SsnA, Cytosine deaminase (COG0402; EC 3.5.4.1): D8682_RS03855 (WP_121813573.1, 443 aa), D8682_RS09590 (WP_121814146.1, 462 aa), D8682_RS11865 (WP_121814326.1, 452 aa), D8682_RS17190 (WP_064542894.1, 427 aa), D8682_RS25010 (WP_121815436.1, 454 aa)
  cytosine + H2O + H(+) = uracil + NH4(+)
- Upp, Uracil phosphoribosyltransferase (COG0035; EC 2.4.2.9): D8682_RS21690 (WP_121815114.1, 208 aa)
  UMP + diphosphate = 5-phospho-alpha-D-ribose 1-diphosphate + uracil
- Udk, Uridine kinase (COG0572; EC 2.7.1.48): D8682_RS23880 (WP_064545187.1, 213 aa)
  (1) uridine + ATP = UMP + ADP + H(+). (2) cytidine + ATP = CMP + ADP + H(+)
- DeoA, Thymidine phosphorylase (COG0213; EC 2.4.2.4): D8682_RS18750 (WP_121814864.1, 439 aa)
  thymidine + phosphate = 2-deoxy-alpha-D-ribose 1-phosphate + thymine
- NrdB, Ribonucleotide reductase beta subunit (COG0208; EC 1.17.4.1): D8682_RS08855 (WP_064548591.1, 376 aa), D8682_RS20630 (WP_121815028.1, 320 aa)
  a 2'-deoxyribonucleoside 5'-diphosphate + [thioredoxin]-disulfide + H2O = a ribonucleoside 5'-diphosphate + [thioredoxin]-dithiol
- NrdA, Ribonucleotide reductase alpha subunit (COG0209; EC 1.17.4.1): D8682_RS08850 (WP_064548587.1, 761 aa), D8682_RS20635 (WP_121815029.1, 715 aa)
  a 2'-deoxyribonucleoside 5'-diphosphate + [thioredoxin]-disulfide + H2O = a ribonucleoside 5'-diphosphate + [thioredoxin]-dithiol
- Tdk, Thymidine kinase (COG1435; EC 2.7.1.21): D8682_RS26055 (WP_064547328.1, 201 aa)
  thymidine + ATP = dTMP + ADP + H(+)
- Udp, Uridine phosphorylase (COG2820; EC 2.4.2.3): D8682_RS14505 (WP_034492150.1, 253 aa)
  uridine + phosphate = alpha-D-ribose 1-phosphate + uracil
Not found in this genome: PyrR (COG2065), URH1 (COG1957)
